Organism: Chamaesiphon minutus PCC 6605, genome GCF_000317145.1 (Cyanobacteriota); 10 of 11 orthologous groups of one pathway present.

- IlvA, Threonine deaminase (COG1171; EC 4.3.1.19): CHA6605_RS20600 (WP_015161322.1, 505 aa)
  L-threonine = 2-oxobutanoate + NH4(+)
- IlvB, Acetolactate synthase large subunit (COG0028; EC 2.2.1.6): CHA6605_RS03405 (WP_015158146.1, 558 aa), CHA6605_RS03860 (WP_157260153.1, 608 aa)
  2 pyruvate + H(+) = (2S)-2-acetolactate + CO2
- IlvH, Acetolactate synthase small subunit (COG0440; EC 2.2.1.6): CHA6605_RS03260 (WP_015158120.1, 167 aa)
  2 pyruvate + H(+) = (2S)-2-acetolactate + CO2
- IlvC, Ketol-acid reductoisomerase (COG0059; EC 1.1.1.86): CHA6605_RS03815 (WP_015158228.1, 331 aa)
  (1) (2R)-2,3-dihydroxy-3-methylbutanoate + NADP(+) = (2S)-2-acetolactate + NADPH + H(+). (2) (2R,3R)-2,3-dihydroxy-3-methylpentanoate + NADP(+) = (S)-2-ethyl-2-hydroxy-3-oxobutanoate + NADPH + H(+)
- IlvD, Dihydroxyacid dehydratase (COG0129; EC 4.2.1.9): CHA6605_RS06290 (WP_041547671.1, 614 aa), CHA6605_RS17395 (WP_041549604.1, 561 aa)
  (2R)-2,3-dihydroxy-3-methylbutanoate = 3-methyl-2-oxobutanoate + H2O
- LeuA, Isopropylmalate synthase (COG0119; EC 2.3.3.13): CHA6605_RS15205 (WP_015160320.1, 536 aa), CHA6605_RS27970 (WP_015162718.1, 540 aa)
  3-methyl-2-oxobutanoate + acetyl-CoA + H2O = (2S)-2-isopropylmalate + CoA + H(+)
- LeuC, 3-isopropylmalate dehydratase large subunit (COG0065; EC 4.2.1.33): CHA6605_RS16130 (WP_015160482.1, 468 aa)
  (2R,3S)-3-isopropylmalate = (2S)-2-isopropylmalate
- LeuD, 3-isopropylmalate dehydratase small subunit (COG0066; EC 4.2.1.33): CHA6605_RS16150 (WP_015160487.1, 196 aa)
  (2R,3S)-3-isopropylmalate = (2S)-2-isopropylmalate
- IlvE, Branched-chain amino acid aminotransferase (COG0115; EC 2.6.1.42): CHA6605_RS23330 (WP_015161832.1, 293 aa), CHA6605_RS25800 (WP_015162314.1, 259 aa)
  L-leucine + 2-oxoglutarate = 4-methyl-2-oxopentanoate + L-glutamate
- AspB, Alanine aminotransferase (COG0436; EC 2.6.1.2): CHA6605_RS00685 (WP_015157627.1, 390 aa), CHA6605_RS15440 (WP_015160358.1, 394 aa), CHA6605_RS15510 (WP_015160371.1, 387 aa), CHA6605_RS20060 (WP_015161216.1, 412 aa)
  L-alanine + 2-oxoglutarate = pyruvate + L-glutamate
Not found in this genome: TyrB (COG1448)

Pathway or system: Isoleucine, leucine, valine biosynthesis.
